Organism: Pachycephala philippinensis. Proteins placed by automatic annotation (unreviewed entries).

Sub-pathway: UDP-alpha-D-glucuronate from UDP-alpha-D-glucose
Step 1 of 1: UDP-glucose 6-dehydrogenase (EC 1.1.1.22). Genes: Ugdh (PACPHI_R09078, A0A7K9PL67)
  UDP-alpha-D-glucose + 2 NAD(+) + H2O = UDP-alpha-D-glucuronate + 2 NADH + 3 H(+) [RHEA:23596]

Pathway: UDP-alpha-D-glucuronate biosynthesis (nucleotide-sugar biosynthesis) in Pachycephala philippinensis.
